Chondroitin sulfate biosynthesis in Fasciola hepatica

Class: Glycan metabolism. Proteins placed by automatic annotation (unreviewed entries).

Member: protein xylosyltransferase (EC 2.4.2.26). Genes: D915_003445 (A0A4E0RUV7)
  L-seryl-[protein] + UDP-alpha-D-xylose = 3-O-(beta-D-xylosyl)-L-seryl-[protein] + UDP + H(+) [RHEA:50192]
